Mitochondrial biogenesis

Organism: Bos taurus
Source: Reactome R-BTA-1592230; GO: mitochondrion organization (GO:0007005)

Inferred computationally, by protein orthology, from the curated human pathway; names of forms and residue numbers follow that pathway's proteins.

PMID: 20933024, 22265687, 19262508, 22817841, 15744310, 20649548, 21629705, 22146081, 18430751, 19575678, 21543634, 19076454, 19276888, 20533901, 19008463, 21757760, 19682549

Part of: Organelle biogenesis and maintenance
Child pathways:
- Transcriptional activation of mitochondrial biogenesis
- Cristae formation

Members (sub-pathways included) (30): A0A0N4STN0, ACSS2, ATP5F1A, ATP5F1B, ATP5F1C, ATP5F1D, ATP5F1E, ATP5MC1, ATP5MC2, ATP5ME, ATP5MF, ATP5MJ, ATP5MK, ATP5PB, ATP5PD, ATP5PF, ATP5PO, ATP6, ATP8, CYCS, DMAC2L, GABPA, GABPB1, GLUD1, IDH2, LOC101906916, SIRT3, SIRT4, SIRT5, SOD2